Organism: Celeribacter indicus. Proteins placed by automatic annotation (unreviewed entries).

Sub-pathway: sulfite from sulfate
Step 1 of 3: sulfate adenylyltransferase (EC 2.7.7.4); adenylyl-sulfate kinase (EC 2.7.1.25). Genes: cysC (P73_3623, A0A0B5DY18)
  sulfate + ATP + H(+) = adenosine 5'-phosphosulfate + diphosphate [RHEA:18133]
  adenosine 5'-phosphosulfate + ATP = 3'-phosphoadenylyl sulfate + ADP + H(+) [RHEA:24152]

Pathway: hydrogen sulfide biosynthesis (sulfur metabolism) in Celeribacter indicus.
